Organism: Triticum turgidum
Source: MapMan bin assignment (PLAZA 5.0)

Genes assigned to this bin (2):
- TRITD7Bv1G077860
- TRITD7Av1G104610

MapMan bin: Cell wall organisation > cutin and suberin > export > cuticular lipid transfer accessory factor (LTPG)
Identifier: 21.9.4.4
Parent bin: Cell wall organisation > cutin and suberin > export
